Serine biosynthesis in Homoserinibacter YIM 151385

Genome GCF_027912415.1 (Actinomycetota); 4 of 4 orthologous groups present.

- SerA, Phosphoglycerate dehydrogenase (COG0111; EC 1.1.1.95): OF852_RS00050 (WP_271119778.1, 344 aa), OF852_RS06790 (WP_271121039.1, 530 aa)
  (2R)-3-phosphoglycerate + NAD(+) = 3-phosphooxypyruvate + NADH + H(+)
- SerC, Phosphoserine aminotransferase (COG1932; EC 2.6.1.52): OF852_RS13255 (WP_271119630.1, 370 aa)
  (1) O-phospho-L-serine + 2-oxoglutarate = 3-phosphooxypyruvate + L-glutamate. (2) 4-(phosphooxy)-L-threonine + 2-oxoglutarate = (R)-3-hydroxy-2-oxo-4-phosphooxybutanoate + L-glutamate
- SerB, Phosphoserine phosphatase (COG0560; EC 3.1.3.3): OF852_RS03065 (WP_271120346.1, 213 aa), OF852_RS08805 (WP_271118794.1, 273 aa), OF852_RS08940 (WP_271118819.1, 764 aa)
  (1) O-phospho-L-serine + H2O = L-serine + phosphate. (2) O-phospho-D-serine + H2O = D-serine + phosphate
- GlyA, Glycine/serine hydroxymethyltransferase (COG0112; EC 2.1.2.1): OF852_RS07275 (WP_271118512.1, 432 aa)
  (6R)-5,10-methylene-5,6,7,8-tetrahydrofolate + glycine + H2O = (6S)-5,6,7,8-tetrahydrofolate + L-serine
